UDP-D-xylose biosynthesis

Organism: Prunus persica
Source: Plant Reactome R-PPE-1119563

Inferred computationally, by protein orthology, from the curated rice pathway; names of forms and residue numbers follow that pathway's proteins.

Parent pathway: Carbohydrate metabolism

Steps:

Reaction 1: UDP-glucuronate decarboxylase
UDP-GlcA -> UDP-Xyl + CO2
Compartment: cytosol
Catalyst: UDP-glucuronate decarboxylase., UDP-glucuronate decarboxylase activity (EC 4.1.1.35)
Where:
  UDP-GlcA = UDP-alpha-D-glucuronate(3-)
  UDP-Xyl = UDP-alpha-D-xylose(2-)
  UDP-glucuronate decarboxylase. = any of LOC18787091, LOC18773520

Genes (2): LOC18773520, LOC18787091